LPS core biosynthesis in Pelosinus propionicus DSM 13327

Class: Bacterial outer membrane biogenesis. Proteins placed by automatic annotation (unreviewed entries).

Member: lipid IVA 3-deoxy-D-manno-octulosonic acid transferase (EC 2.4.99.12). Genes: SAMN04490355_101118 (A0A1I4J5M6)
  lipid IVA (E. coli) + CMP-3-deoxy-beta-D-manno-octulosonate = alpha-Kdo-(2->6)-lipid IVA (E. coli) + CMP + H(+) [RHEA:28066]
